Organism: Yamadazyma tenuis ATCC 10573. Proteins placed by automatic annotation (unreviewed entries).

Sub-pathway: S-adenosyl-L-methionine from L-methionine
Step 1 of 1: methionine adenosyltransferase (EC 2.5.1.6). Genes: CANTEDRAFT_113173 (G3B0K4)
  L-methionine + ATP + H2O = S-adenosyl-L-methionine + phosphate + diphosphate [RHEA:21080]

Pathway: S-adenosyl-L-methionine biosynthesis (amino-acid biosynthesis) in Yamadazyma tenuis ATCC 10573.
